Organism: Erigeron canadensis
Source: MapMan bin assignment (PLAZA 5.0)

Endomembrane system (23):
ECA232G2021, ECA232G2856, ECA232G3838, ECA232G4342, ECA233G0624, ECA233G2763, ECA233G2895, ECA233G4335, ECA234G1988, ECA234G2331, ECA234G2748, ECA236G0257, ECA236G0457, ECA236G4654, ECA238G0649, ECA238G0780, ECA238G2946, ECA238G3138, ECA238G4332, ECA240G0924, ECA246G3226, ECA247G0944, ECA248G2473

Mitochondrion (15):
ECA232G2563, ECA233G3242, ECA233G5295, ECA234G1013, ECA234G1024, ECA234G2575, ECA234G3237, ECA234G3328, ECA234G3461, ECA234G4420, ECA236G0631, ECA236G0943, ECA238G1787, ECA238G2690, ECA248G3867

Plastid (9):
ECA233G0274 ECA247G0254 ECA236G2986 ECA240G2794 ECA248G0176 ECA240G1660 ECA236G0489 ECA233G4954 ECA234G1487

MapMan bin: Protein modification > targeting peptide maturation
Identifier: 18.11
Parent bin: Protein modification
Child terms with annotated genes: Protein modification > targeting peptide maturation > endomembrane system (23); Protein modification > targeting peptide maturation > mitochondrion (15); Protein modification > targeting peptide maturation > plastid (9)
